EMBL GEMs Psychroflexus halocasei DSM 23581: Glycine and Serine Metabolism
Organism: Psychroflexus halocasei DSM 23581
9 reactions and 9 genes.
The model file names no subsystems; reactions are grouped by the subsystem or pathway that their identifiers have in BiGG, VMH, KEGG or MetaCyc, so a group may be only a fragment of its pathway.

1. D-serine dehydrogenase (DSERDHr)
   NADP+ + D-Serine ⇌ 2-Aminomalonate semialdehyde + H+ + NADPH  (cytosol)

2. L-serine dehydrogenase (LSERDHr), EC 1.1.1.276
   NADP+ + L-Serine ⇌ 2-Aminomalonate semialdehyde + H+ + NADPH  (cytosol)
   Genes: WP_093238858.1

3. Glycine hydroxymethyltransferase, reversible (GHMT2r), EC 2.1.2.1
   L-Serine + 5,6,7,8-Tetrahydrofolate ⇌ Glycine + H2O + 5,10-Methylenetetrahydrofolate  (cytosol)
   Genes: WP_093239086.1

4. Glycine C-acetyltransferase (GLYAT), EC 2.3.1.37
   Acetyl-CoA + Glycine ⇌ L-2-Amino-3-oxobutanoate + CoA  (cytosol)
   Genes: WP_093238306.1 or WP_093240681.1

5. Glycerate kinase (GLYCK2), EC 2.7.1.31
   ATP + (R)-Glycerate → D-Glycerate 2-phosphate + ADP + H+  (cytosol)

6. Phosphoglycerate dehydrogenase (PGCD), EC 1.1.1.95
   3-Phospho-D-glycerate + NAD+ → 3-Phosphohydroxypyruvate + H+ + NADH  (cytosol)
   Genes: WP_093241432.1 or WP_093244322.1

7. Phosphoserine transaminase (PSERT), EC 2.6.1.52
   3-Phosphohydroxypyruvate + L-Glutamate → 2-Oxoglutarate + O-Phospho-L-serine  (cytosol)
   Genes: WP_093241429.1

8. Sarcosine oxidase (SARCOX), EC 1.5.3.1
   H2O + O2 + Sarcosine → Formaldehyde + Glycine + Hydrogen peroxide  (cytosol)
   Genes: WP_093237769.1

9. L-serine deaminase (SERD_L), EC 4.3.1.19
   L-Serine → Ammonium + Pyruvate  (cytosol)
   Genes: WP_093240046.1